Wood Ljungadhl Pathway in Tepidibacter formicigenes DSM 15518
Subsystem of EMBL GEMs Tepidibacter formicigenes DSM 15518, a genome-scale metabolic model of Tepidibacter formicigenes DSM 15518. It holds 4 reactions and 12 genes.
The model file names no subsystems; reactions are grouped by the subsystem or pathway that their identifiers have in BiGG, VMH, KEGG or MetaCyc, so a group may be only a fragment of its pathway.

1. CODH/Acetyl-CoA synthase (Wood-Ljundahl)
   CO2 + Coenzyme A + H+ + Ferredoxin (reduced form 4:2) + Methylcorrinoid iron sulfur protein → Acetyl-CoA + H2O + Ferredoxin (oxidized form 4:2) + Corrinoid Iron sulfur protein  (cytosol)
   Genes: WP_072886881.1 and WP_072886883.1 and WP_072886895.1 and WP_072886898.1 and WP_072886903.1 and WP_072886908.1 and WP_072886939.1 and WP_084605650.1

2. Methyltetrahydrofolate:corrinoid/iron-sulfur protein methyltransferase (MeTr)
   5-Methyltetrahydrofolate + Corrinoid Iron sulfur protein ⇌ 5,6,7,8-Tetrahydrofolate + Methylcorrinoid iron sulfur protein  (cytosol)
   Genes: WP_072886900.1

3. 5,10-methylenetetrahydrofolate reductase (Ferredoxin) Electron bifurcating
   H+ + 5,10-Methylenetetrahydrofolate + 2 Nicotinamide adenine dinucleotide - reduced + Ferredoxin (oxidized form 4:2) ⇌ 5-Methyltetrahydrofolate + 2 Nicotinamide adenine dinucleotide + Ferredoxin (reduced form 4:2)  (cytosol)
   Genes: WP_072886889.1 and WP_072886891.1

4. Formate Dehydrogenase(Ferredoxin dependent)
   CO2 + H+ + Ferredoxin (reduced form 4:2) → Formate + Ferredoxin (oxidized form 4:2)  (cytosol)
   Genes: WP_084605667.1

Genes: WP_072886881.1, WP_072886883.1, WP_072886895.1, WP_072886898.1, WP_072886903.1, WP_072886908.1, WP_072886939.1, WP_084605650.1, WP_084605667.1, WP_072886900.1, WP_072886889.1, WP_072886891.1